# Tyrosine metabolism - Iamia majanohamensis
KEGG pathway ima00350
Organism: Iamia majanohamensis (Prokaryotes > Bacteria > Actinomycetota > Iamia)
Projected from a reference pathway through KEGG orthologs, so not all of it need apply to this organism.
Class: Metabolism > Amino acid metabolism

[Reactions]
- L-Tyrosine <=> 3-(4-Hydroxyphenyl)pyruvate. L-Tyrosine + 2-Oxoglutarate <=> 3-(4-Hydroxyphenyl)pyruvate + L-Glutamate (R00734, EC 2.6.1.1, 2.6.1.9). Catalysed by aspartate aminotransferase: PO878_17825; histidinol-phosphate aminotransferase: hisC (PO878_09840).
- 3-(4-Hydroxyphenyl)pyruvate => Homogentisate. 3-(4-Hydroxyphenyl)pyruvate + Oxygen <=> Homogentisate + CO2 (R02521, EC 1.13.11.27). Catalysed by 4-hydroxyphenylpyruvate dioxygenase: hppD (PO878_14465).
- Homogentisate => 4-Maleylacetoacetate. Homogentisate + Oxygen <=> 4-Maleylacetoacetate (R02519, EC 1.13.11.5). Catalysed by homogentisate 1,2-dioxygenase: PO878_14460.
- 3,4-Dihydroxy-L-phenylalanine => Dopamine. 3,4-Dihydroxy-L-phenylalanine <=> Dopamine + CO2 (R02080, EC 4.1.1.28). Catalysed by aromatic-L-amino-acid/L-tryptophan decarboxylase: PO878_01650.
- L-Tyrosine => Tyramine. L-Tyrosine <=> Tyramine + CO2 (R00736, EC 4.1.1.28). Catalysed by aromatic-L-amino-acid/L-tryptophan decarboxylase: PO878_01650.
- Tyramine => 4-Hydroxyphenylacetaldehyde. Tyramine + H2O + Oxygen <=> 4-Hydroxyphenylacetaldehyde + Ammonia + Hydrogen peroxide (R02382, EC 1.4.3.4). Catalysed by monoamine oxidase: PO878_16280.
- Succinate semialdehyde => Succinate. Succinate semialdehyde + NAD+ + H2O <=> Succinate + NADH + H+ (R00713, EC 1.2.1.16). Catalysed by succinate-semialdehyde dehydrogenase / glutarate-semialdehyde dehydrogenase: PO878_12805.
- Succinate semialdehyde => Succinate. Succinate semialdehyde + NADP+ + H2O <=> Succinate + NADPH + H+ (R00714, EC 1.2.1.16, 1.2.1.79). Catalysed by succinate-semialdehyde dehydrogenase / glutarate-semialdehyde dehydrogenase: PO878_12805.
- Dopamine => 3,4-Dihydroxyphenylacetaldehyde. Dopamine + H2O + Oxygen <=> 3,4-Dihydroxyphenylacetaldehyde + Ammonia + Hydrogen peroxide (R04300, EC 1.4.3.4). Catalysed by monoamine oxidase: PO878_16280.
- 3-Methoxytyramine => 3-Methoxy-4-hydroxyphenylacetaldehyde. 3-Methoxytyramine + H2O + Oxygen <=> 3-Methoxy-4-hydroxyphenylacetaldehyde + Hydrogen peroxide + Ammonia (R04890, EC 1.4.3.4). Catalysed by monoamine oxidase: PO878_16280.
- L-Noradrenaline => 3,4-Dihydroxymandelaldehyde. L-Noradrenaline + H2O + Oxygen <=> 3,4-Dihydroxymandelaldehyde + Ammonia + Hydrogen peroxide (R02532, EC 1.4.3.4). Catalysed by monoamine oxidase: PO878_16280.
- L-Normetanephrine => 3-Methoxy-4-hydroxyphenylglycolaldehyde. L-Normetanephrine + H2O + Oxygen <=> 3-Methoxy-4-hydroxyphenylglycolaldehyde + Ammonia + Hydrogen peroxide (R04893, EC 1.4.3.4). Catalysed by monoamine oxidase: PO878_16280.
- L-Adrenaline => 3,4-Dihydroxymandelaldehyde. L-Adrenaline + H2O + Oxygen <=> 3,4-Dihydroxymandelaldehyde + Methylamine + Hydrogen peroxide (R02919, EC 1.4.3.4). Catalysed by monoamine oxidase: PO878_16280.
- L-Metanephrine => 3-Methoxy-4-hydroxyphenylglycolaldehyde. L-Metanephrine + H2O + Oxygen <=> 3-Methoxy-4-hydroxyphenylglycolaldehyde + Hydrogen peroxide + Methylamine (R04894, EC 1.4.3.4). Catalysed by monoamine oxidase: PO878_16280.
- 3,4-Dihydroxyphenylethyleneglycol <=> 3,4-Dihydroxymandelaldehyde. 3,4-Dihydroxyphenylethyleneglycol + NAD+ <=> 3,4-Dihydroxymandelaldehyde + NADH + H+ (R04880, EC 1.1.1.1). Catalysed by S-(hydroxymethyl)glutathione dehydrogenase / alcohol dehydrogenase: PO878_02810, PO878_16435; alcohol dehydrogenase, propanol-preferring: PO878_02630, PO878_20570.
